Cholesterol metabolism in Diceros bicornis minor

Class: Steroid metabolism. Proteins placed by automatic annotation (unreviewed entries).

Member: cholesterol monooxygenase (side-chain-cleaving) (EC 1.14.15.6). Genes: HPG69_001707 (A0A7J7FB30)
  (20R,22R)-20,22-dihydroxycholesterol + 2 reduced [adrenodoxin] + O2 + 2 H(+) = 4-methylpentanal + pregnenolone + 2 oxidized [adrenodoxin] + 2 H2O [RHEA:34343]
  6 reduced [adrenodoxin] + cholesterol + 3 O2 + 6 H(+) = 4-methylpentanal + pregnenolone + 6 oxidized [adrenodoxin] + 4 H2O [RHEA:35739]
  2 reduced [adrenodoxin] + cholesterol + O2 + 2 H(+) = (22R)-hydroxycholesterol + 2 oxidized [adrenodoxin] + H2O [RHEA:34335]
Member. Genes: HPG69_009383 (A0A7J7F3J6)
  cholesterol(in) = cholesterol(out) [RHEA:39747]
Member: adrenodoxin-NADP(+) reductase (EC 1.18.1.6); ferredoxin--NAD(P)(+) reductase (naphthalene dioxygenase ferredoxin-specific) (EC 1.18.1.7); ferredoxin--NADP(+) reductase (EC 1.18.1.2). Genes: HPG69_006067 (A0A7J7EUW7)
  2 reduced [adrenodoxin] + NADP(+) + H(+) = 2 oxidized [adrenodoxin] + NADPH [RHEA:42312]
  2 reduced [2Fe-2S]-[ferredoxin] + NADP(+) + H(+) = 2 oxidized [2Fe-2S]-[ferredoxin] + NADPH [RHEA:20125]
Member: galactosylceramidase (EC 3.2.1.46); glucosylceramidase (EC 3.2.1.45). Genes: HPG69_006472 (A0A7J7EWY2)
  beta-D-glucosyl-N-(9Z-octadecenoyl)-sphing-4E-enine + cholesterol = N-(9Z-octadecenoyl)-sphing-4-enine + cholesteryl 3-beta-D-glucoside [RHEA:58324]
  a beta-D-galactosyl-(1<->1')-N-acylsphing-4-enine + cholesterol = cholesteryl 3-beta-D-galactoside + an N-acylsphing-4-enine [RHEA:70235]
  1-(beta-D-galactosyl)-N-dodecanoylsphing-4-enine + cholesterol = cholesteryl 3-beta-D-galactoside + N-dodecanoylsphing-4-enine [RHEA:70255]
  a beta-D-galactosyl-(1<->1')-N-acylsphing-4-enine + H2O = D-galactose + an N-acylsphing-4-enine [RHEA:14297]
  a beta-D-glucosyl-(1<->1')-N-acylsphing-4-enine + cholesterol = cholesteryl 3-beta-D-glucoside + an N-acylsphing-4-enine [RHEA:58264]
  a beta-D-glucosyl-(1<->1')-N-acylsphing-4-enine + H2O = an N-acylsphing-4-enine + D-glucose [RHEA:13269]
  cholesteryl 3-beta-D-glucoside + H2O = cholesterol + D-glucose [RHEA:11956]
  beta-D-xylosyl-(1<->1')-N-(9Z-octadecenoyl)-sphing-4-enine + cholesterol = cholesteryl 3-beta-D-xyloside + N-(9Z-octadecenoyl)-sphing-4-enine [RHEA:70251]
  a beta-D-xylosyl-(1<->1')-N-acylsphing-4-enine + cholesterol = cholesteryl 3-beta-D-xyloside + an N-acylsphing-4-enine [RHEA:70239]
  beta-D-glucosyl-N-octanoylsphing-4E-enine + cholesterol = N-octanoylsphing-4-enine + cholesteryl 3-beta-D-glucoside [RHEA:70303]
  beta-D-glucosyl-(1<->1')-N-(15Z-tetracosenoyl)-sphing-4-enine + cholesterol = N-(15Z-tetracosenoyl)-sphing-4-enine + cholesteryl 3-beta-D-glucoside [RHEA:70315]
  beta-D-glucosyl-(1<->1)-N-octadecanoylsphing-4-enine + cholesterol = cholesteryl 3-beta-D-glucoside + N-octadecanoylsphing-4-enine [RHEA:70311]
  beta-D-glucosyl-N-dodecanoylsphing-4-enine + cholesterol = N-dodecanoylsphing-4-enine + cholesteryl 3-beta-D-glucoside [RHEA:70307]
